# PGR
Organism: Homo sapiens
Evidence: text mining, prediction, high-throughput screens or automatic expansion of pathway diagrams; not curated as such by hand
Identifier: P06401
Protein name: Progesterone receptor

Text-mined or predicted regulation:
- EGF (Pro-epidermal growth factor) acts on PGR [REACH, Sparser; PMID 17173941, 19357196, 19549591, 32209723]
- FGF7 (Fibroblast growth factor 7) acts on PGR [REACH; PMID 27852068, 31142340]
- MAP3K1 (Mitogen-activated protein kinase kinase kinase 1) acts on PGR [REACH; PMID 11509655, 12943699]
- DUSP6 (Dual specificity protein phosphatase 6) acts on PGR [Sparser; PMID 23921636]
- FGF2 (Fibroblast growth factor 2) acts on PGR [REACH; PMID 31142340]
- FOXO1 (Forkhead box protein O1) acts on PGR [REACH; PMID 32209723]
- SFPQ (Splicing factor, proline- and glutamine-rich) represses transcription of PGR [GEREDB; PMID 15668243, 19339282, 19423654]
- ARNT (Aryl hydrocarbon receptor nuclear translocator) induces transcription of PGR [ExTRI; PMID 19325003]
- CTCFL (Transcriptional repressor CTCFL) induces transcription of PGR [GEREDB; PMID 18195709]
- EPAS1 (Endothelial PAS domain-containing protein 1) induces transcription of PGR [ExTRI; PMID 19325003]
- KAT5 (Histone acetyltransferase KAT5) induces transcription of PGR [GEREDB; PMID 10364196]
- NCOR1 (Nuclear receptor corepressor 1) induces transcription of PGR [GEREDB; PMID 9544987]
- NONO (Non-POU domain-containing octamer-binding protein) represses transcription of PGR [GEREDB; PMID 19423654]
- NR2F2 (COUP transcription factor 2) induces transcription of PGR [GEREDB; PMID 17047084]
- Transcription factors without a cited paper, each regulates transcription of PGR: EGR1, FOXA1, GATA3, STAT1, TFAP2C [PAZAR, DoRothEA confidence D]; MBD2, PCGF2 [ReMap, DoRothEA confidence D]
- Phosphorylation at Ser20 by MAPK3 [PhosphoNetworks]; MAPK1 [PhosphoNetworks]
- Phosphorylation at Ser81 by DUSP6 [Sparser; PMID 23921636]
- Phosphorylation at Ser130 by MAPK3 [PhosphoNetworks]; MAPK1 [PhosphoNetworks]
- Phosphorylation at Ser162 by MAPK3 [PhosphoNetworks]; MAPK1 [PhosphoNetworks]
- Phosphorylation at Ser190 by FGF2 [REACH; PMID 31142340]; MAPK3 [PhosphoNetworks]; MAPK1 [PhosphoNetworks]
- Phosphorylation at Ser213 by MAPK3 [PhosphoNetworks]; MAPK1 [PhosphoNetworks]
- Phosphorylation at Ser294 by EGF [REACH, Sparser; PMID 17173941, 19357196, 19549591, 32209723]; MAP3K1 [REACH; PMID 11509655, 12943699]; FGF7 [REACH; PMID 27852068, 31142340]; FGFR2 [REACH; PMID 27852068, 31142340]; PGR [REACH; PMID 23029355, 28412963]; FGF2 [REACH; PMID 31142340]; FOXO1 [REACH; PMID 32209723]
- Phosphorylation at Ser345 by EGF [REACH; PMID 19357196, 19549591]; PGR [REACH; PMID 18202149]; MAPK3 [PhosphoNetworks]
- Phosphorylation at Ser676 by MAPK3 [PhosphoNetworks]